One subsystem of KBase model GCF_000385565.1, a genome-scale metabolic model of Archaeoglobus sulfaticallidus PM70-1: 3 reactions and 2 genes.
The model file names no subsystems; reactions are grouped by the subsystem or pathway that their identifiers have in BiGG, VMH, KEGG or MetaCyc, so a group may be only a fragment of its pathway.

reaction | equation | compartment | EC | gene rule | PMID
ammonium-hydroxide:NADP+ oxidoreductase | 3 NADH + 5 H+ + Nitrite => 2 H2O + 3 NAD + NH3 | cytosol | 1.6.6.-, 1.7.1.15, 1.7.1.4 | ASULF_RS00070 or ASULF_RS00065 | -
Nitrite reductase (NAD(P)H) | 3 NADPH + 5 H+ + Nitrite => 2 H2O + 3 NADP + NH3 | cytosol | 1.7.1.4 | ASULF_RS00070 or ASULF_RS00065 | -
carbonate hydro-lyase (carbon-dioxide-forming) | H2O + CO2 => H+ + H2CO3 | cytosol | 4.2.1.1 | - | -

Genes: ASULF_RS00070, ASULF_RS00065

Subsystem: Nitrogen metabolism